AGORA2 Propionibacterium namnetense NTS 31307302: genome-scale metabolic model of Propionibacterium namnetense NTS 31307302 (version 2.01)
AGORA2 reconstructs the metabolism of human-associated microbes: drafts from KBase/ModelSEED refined with the DEMETER pipeline (Heinken et al. 2023, PMID 36658342).

The model has 1097 reactions, 1011 metabolites and 644 genes. Metabolites by compartment: cytoplasm 886, extracellular 125.
Reactions are grouped by the subsystem they have in other AGORA2 strains.

Subsystems (reactions, genes):
- Exchange/demand reaction: 138, 103
- Transport, extracellular: 136, 92
- Glycerophospholipid metabolism: 135, 22
- Fatty acid synthesis: 101, 10
- Nucleotide interconversion: 53, 21
- Cell wall biosynthesis: 47, 16
- Glycolysis/gluconeogenesis: 28, 27
- Vitamin B12 metabolism: 26, 14
- Folate metabolism: 21, 12
- Citric acid cycle: 20, 17
- Pentose phosphate pathway: 19, 19
- Peptide metabolism: 18, 3
- Ubiquinone and other terpenoid-quinone biosynthesis: 18, 6
- Valine, leucine, and isoleucine metabolism: 17, 9
- Glycine, serine, alanine, and threonine metabolism: 15, 18
- Histidine metabolism: 15, 16
- Terpenoid backbone biosynthesis: 15, 8
- Arginine and proline metabolism: 14, 13
- Starch and sucrose metabolism: 14, 8
- Fructose and mannose metabolism: 13, 6
- NAD metabolism: 13, 11
- Pyruvate metabolism: 12, 13
- Aminosugar metabolism: 12, 10
- Respiration: 12, 40
- Purine synthesis: 11, 11
- Vitamin B2 metabolism: 11, 8
- Pyrimidine catabolism: 11, 6
- Purine catabolism: 10, 8
- Phenylalanine metabolism: 10, 10
- Heme synthesis: 10, 11
- Pyrimidine synthesis: 9, 13
- Thiamine metabolism: 9, 11
- CoA synthesis: 8, 6
- Glutamate metabolism: 8, 9
- Vitamin B6 metabolism: 7, 6
- Methionine and cysteine metabolism: 7, 6
- Alanine and aspartate metabolism: 6, 5
- Pentose and glucuronate interconversions: 6, 5
- Urea cycle: 5, 3
- Biotin metabolism: 5, 5
- Lysine metabolism: 5, 4
- Galactose metabolism: 5, 5
- Tyrosine metabolism: 4, 4
- Nucleotide salvage pathway: 4, 5
- Unassigned: 4, 11
- Cholesterol metabolism: 3, 2
- ROS detoxification: 3, 4
- Propanoate metabolism: 2, 4
- Fatty acid oxidation: 2, 3
- Glutathione metabolism: 2, 3
- tRNA Charging: 2, 2
- Tryptophan metabolism: 2, 2
- Others: 2, 8
- Butanoate metabolism: 1, 1
- Nucleotide sugar metabolism: 1, 1
- Lipopolysaccharide biosynthesis: 1, 1
- Tetrahydrobiopterin metabolism: 1, 1
- Miscellaneous: 1, 0
- Squalene and cholesterol synthesis: 1, 1
- Nitrogen metabolism: 1, 1
- Glyoxylate and dicarboxylate metabolism: 1, 1
- Oxidative phosphorylation: 1, 1
- Sulfur metabolism: 1, 1
- Bile acid synthesis: 1, 0
- Reactions with no subsystem: 1, 0